Path2Models BMID000000141783: Biosynthesis of type II polyketide products
Organism: Vibrio sp. (strain Ex25)
1 reaction and 1 gene.
The model assigns no subsystems; reactions are grouped by the KEGG pathway of their KEGG reaction, so a group may be only a fragment of its pathway. Arrows are two-way because the pipeline did not curate directions.

reaction | equation | compartment | EC | gene rule | PMID
MNXR55427_i: FMNH2:NAD+ oxidoreductase | 2 H(+) + NADH(2-) + flavin mononucleotide <-> FMNH2 + NAD(+) | intracellular | 1.5.1.-, 1.5.1.29, 1.5.1.39, 1.5.1.41, 1.5.1.42 | fre | -